# Carbohydrate metabolism > nucleotide sugar biosynthesis > GDP-D-mannose biosynthesis > GDP-D-mannose pyrophosphorylase (VTC1)

Organism: Acer truncatum
Source: MapMan bin assignment (PLAZA 5.0)

Genes assigned to this bin (4):
- Atru.chr12.320
- Atru.chr12.353
- Atru.chr8.2047
- Atru.chr8.2055

Identifier: 3.13.1.1
Parent bin: Carbohydrate metabolism > nucleotide sugar biosynthesis > GDP-D-mannose biosynthesis
